# LOC101505306 targets

Organism: Cicer arietinum
Source: PlantRegMap
Method: promoter motif matches that lie in conserved elements or pass the FunTFBS conservation filter

Targets with a functional binding site (FunTFBS) (26):
LOC101514935, LOC101514914, LOC101499606, LOC101509826, LOC101515256, LOC101502583, LOC101495232, LOC101508722, LOC101488973, LOC101508930, LOC101507748, LOC101506277, LOC101496827, LOC101490590, LOC105851788, LOC101505436, LOC101509505, LOC101501751, LOC101509218, LOC101510431, LOC101496241, LOC101500573, LOC101515530, LOC101490383, LOC101510298,
LOC101496571

Targets with a motif in a conserved element (73):
LOC101488683 LOC101488763 LOC101489563 LOC101490043 LOC101490093 LOC101490718 LOC101491419 LOC101491434 LOC101491479 LOC101492078 LOC101493795 LOC101494247 LOC101494594 LOC101494889 LOC101494957 LOC101496221 LOC101496878 LOC101497175 LOC101497208 LOC101497252 LOC101497453 LOC101497506 LOC101497804 LOC101499028 LOC101499157
LOC101499441 LOC101499720 LOC101499806 LOC101500088 LOC101500829 LOC101501065 LOC101501709 LOC101501919 LOC101502783 LOC101503415 LOC101503850 LOC101504080 LOC101504270 LOC101504315 LOC101504337 LOC101504823 LOC101506632 LOC101506661 LOC101507573 LOC101508251 LOC101508615 LOC101509315 LOC101509494 LOC101509518 LOC101509984
LOC101510131 LOC101510267 LOC101511155 LOC101512092 LOC101512349 LOC101512574 LOC101512812 LOC101512896 LOC101513312 LOC101513868 LOC101513960 LOC101514167 LOC101514278 LOC101514859 LOC101514936 LOC101515300 LOC101515661 LOC101515678 TRNAK-UUU TRNAL-CAA TRNAR-ACG TRNAR-CCG TRNAR-UCU

Product: transcription factor MYBS3-like
